# Multi-process regulation > calcium-dependent signalling > calcium sensor (CML)

Organism: Fragaria vesca
Source: MapMan bin assignment (PLAZA 5.0)

Genes assigned to this bin (52):
- FvH4_6g23540
- FvH4_6g20840
- FvH4_3g24940
- FvH4_1g29550
- FvH4_5g08060
- FvH4_2g06140
- FvH4_5g17240
- FvH4_6g35360
- FvH4_5g00650
- FvH4_5g17810
- FvH4_5g15720
- FvH4_5g26790
- FvH4_6g03000
- FvH4_7g20701
- FvH4_1g28870
- FvH4_1g14170
- FvH4_6g09300
- FvH4_7g05490
- FvH4_1g30270
- FvH4_3g11850
- FvH4_4g33650
- FvH4_6g24530
- FvH4_7g34050
- FvH4_1g02670
- FvH4_1g28900
- FvH4_4g01760
- FvH4_2g22870
- FvH4_2g40400
- FvH4_3g41720
- FvH4_5g39020
- FvH4_6g21020
- FvH4_4g15760
- FvH4_4g31200
- FvH4_6g11340
- FvH4_6g48240
- FvH4_2g28010
- FvH4_2g21960
- FvH4_3g22730
- FvH4_7g20700
- FvH4_2g11790
- FvH4_4g28451
- FvH4_4g10830
- FvH4_7g12030
- FvH4_5g14810
- FvH4_1g15980
- FvH4_5g03610
- FvH4_2g17620
- FvH4_2g38010
- FvH4_1g15930
- FvH4_6g53150
- FvH4_6g25060
- FvH4_7g07200

Identifier: 27.7.2
Parent bin: Multi-process regulation > calcium-dependent signalling
